Organism: Spirilliplanes yamanashiensis. Proteins placed by automatic annotation (unreviewed entries).

Member: phosphoenolpyruvate carboxykinase (GTP) (EC 4.1.1.32). Genes: pckG (Sya03_02430, A0A8J3Y3B3)
  oxaloacetate + GTP = phosphoenolpyruvate + GDP + CO2 [RHEA:10388]
Member: fructose-bisphosphatase (EC 3.1.3.11). Genes: glpX (Sya03_02570, A0A8J3Y3G5)
  beta-D-fructose 1,6-bisphosphate + H2O = beta-D-fructose 6-phosphate + phosphate [RHEA:11064]
Member: pyruvate, water dikinase (EC 2.7.9.2). Genes: ppsA (Sya03_42510, A0A8J3YBL2)
  pyruvate + ATP + H2O = phosphoenolpyruvate + AMP + phosphate + 2 H(+) [RHEA:11364]
Member: glucose-6-phosphate isomerase (EC 5.3.1.9). Genes: pgi_2 (Sya03_37280, A0A8J4DJZ9)
  alpha-D-glucose 6-phosphate = beta-D-fructose 6-phosphate [RHEA:11816]
Member: triose-phosphate isomerase (EC 5.3.1.1). Genes: tpiA (Sya03_26220, A0A8J4DJR7)
  D-glyceraldehyde 3-phosphate = dihydroxyacetone phosphate [RHEA:18585]

Pathway: gluconeogenesis (carbohydrate biosynthesis) in Spirilliplanes yamanashiensis.
